Clusters of the STRING functional association network
Organism: Blastomyces parvus

Mixed, incl. TORC1 complex, and Sphingolipid de novo biosynthesis: GX51_06337 (Uncharacterized protein); GX51_07686 (Uncharacterized protein); GX51_07209 (Uncharacterized protein); GX51_06766 (Uncharacterized protein); GX51_04700 (Uncharacterized protein); GX51_03700 (Uncharacterized protein); GX51_03623 (Uncharacterized protein); GX51_00931 (Uncharacterized protein); GX51_00730 (Uncharacterized protein); GX51_00366 (Uncharacterized protein)
Mixed, incl. Sphingolipid de novo biosynthesis, and Secondary metabolite biosynthetic process: GX51_07209 (Uncharacterized protein); GX51_04700 (Uncharacterized protein); GX51_03700 (Uncharacterized protein); GX51_03623 (Uncharacterized protein); GX51_00366 (Uncharacterized protein)
Nuclear SCF ubiquitin ligase complex, and Leucine-rich repeat - CC (cysteine-containing) subfamily: GX51_07007 (F-box and WD-40 domain-containing protein CDC4); GX51_06203 (F-box and WD-40 domain-containing protein CDC4); GX51_06132 (F-box and WD-40 domain-containing protein 1/11); GX51_00162 (SCF E3 ubiquitin ligase complex F-box protein grrA); GX51_01409 (Uncharacterized protein)
Mixed, incl. dUTP metabolic process, and Ubiquitin-like domain superfamily: GX51_05240 (Zn(2)-C6 fungal-type domain-containing protein); GX51_04928 (Uncharacterized protein); GX51_04432 (Uncharacterized protein); GX51_00870 (Uncharacterized protein); GX51_00339 (Uncharacterized protein)
Mixed, incl. Pentatricopeptide repeat domain, and Telomeric single stranded DNA binding POT1/Cdc13: GX51_08228 (KH_dom_type_1 domain-containing protein); GX51_06395 (Uncharacterized protein); GX51_04418 (Uncharacterized protein); GX51_02562 (Uncharacterized protein); GX51_03596 (Telo_bind domain-containing protein); GX51_00224 (Uncharacterized protein)
Mixed, incl. Box C/D snoRNP assembly, and Heterochromatin assembly by small RNA: GX51_07930 (Uncharacterized protein); GX51_05967 (Uncharacterized protein); GX51_07049 (Uncharacterized protein); GX51_05801 (C3H1-type domain-containing protein); GX51_01704 (Uncharacterized protein)
Mixed, incl. VLDLR internalisation and degradation, and Fungal specific transcription factor domain: GX51_07684 (Zn(2)-C6 fungal-type domain-containing protein); GX51_07499 (Uncharacterized protein); GX51_06939 (Uncharacterized protein); GX51_03082 (Uncharacterized protein); GX51_01656 (Uncharacterized protein)
Mostly uncharacterized, incl. Fibronectin type III superfamily, and RNA guanylyltransferase activity: GX51_08142 (Uncharacterized protein); GX51_08051 (Uncharacterized protein); GX51_08078 (Uncharacterized protein); GX51_08023 (Uncharacterized protein); GX51_07719 (Uncharacterized protein); GX51_07563 (Uncharacterized protein); GX51_06733 (Uncharacterized protein); GX51_06520 (Uncharacterized protein); GX51_06338 (Uncharacterized protein); GX51_04209 (TAF4 domain-containing protein); GX51_05752 (Uncharacterized protein); GX51_05217 (Uncharacterized protein); GX51_05009 (E3 ubiquitin-protein ligase); GX51_04217 (Zn(2)-C6 fungal-type domain-containing protein); GX51_04012 (Uncharacterized protein); GX51_03750 (Uncharacterized protein); GX51_03481 (tRNA(His) guanylyltransferase); GX51_03482 (Fibronectin type-III domain-containing protein); GX51_03232 (Uncharacterized protein); GX51_01596 (SAP domain-containing protein); GX51_01178 (Uncharacterized protein); GX51_00355 (Uncharacterized protein)
Mostly uncharacterized, incl. Fibronectin type III superfamily, and RNA guanylyltransferase activity: GX51_08142 (Uncharacterized protein); GX51_08051 (Uncharacterized protein); GX51_07719 (Uncharacterized protein); GX51_07563 (Uncharacterized protein); GX51_06733 (Uncharacterized protein); GX51_06338 (Uncharacterized protein); GX51_05752 (Uncharacterized protein); GX51_05217 (Uncharacterized protein); GX51_05009 (E3 ubiquitin-protein ligase); GX51_04217 (Zn(2)-C6 fungal-type domain-containing protein); GX51_03750 (Uncharacterized protein); GX51_03481 (tRNA(His) guanylyltransferase); GX51_03482 (Fibronectin type-III domain-containing protein); GX51_01596 (SAP domain-containing protein); GX51_01178 (Uncharacterized protein)
Mixed, incl. Mitochondrial magnesium ion transmembrane transport, and Generation of neurons: GX51_08142 (Uncharacterized protein); GX51_07719 (Uncharacterized protein); GX51_06733 (Uncharacterized protein); GX51_06338 (Uncharacterized protein); GX51_05752 (Uncharacterized protein); GX51_05217 (Uncharacterized protein); GX51_05009 (E3 ubiquitin-protein ligase); GX51_04217 (Zn(2)-C6 fungal-type domain-containing protein); GX51_03750 (Uncharacterized protein); GX51_01178 (Uncharacterized protein)
Mixed, incl. Elongation factor, and Leucine-rich repeat domain superfamily: GX51_06733 (Uncharacterized protein); GX51_05752 (Uncharacterized protein); GX51_05009 (E3 ubiquitin-protein ligase); GX51_04217 (Zn(2)-C6 fungal-type domain-containing protein); GX51_03750 (Uncharacterized protein)
Mixed, incl. Mitochondrial magnesium ion transmembrane transport, and Generation of neurons: GX51_08142 (Uncharacterized protein); GX51_07719 (Uncharacterized protein); GX51_06338 (Uncharacterized protein); GX51_05217 (Uncharacterized protein); GX51_01178 (Uncharacterized protein)
Mixed, incl. Basic region leucin zipper, and GNAT domain: GX51_07452 (Uncharacterized protein); GX51_07439 (N-acetyltransferase domain-containing protein); GX51_04064 (Uncharacterized protein); GX51_01466 (Uncharacterized protein); GX51_00972 (Uncharacterized protein); GX51_00050 (BZIP domain-containing protein)
COP9 signalosome, and Cul4-RING E3 ubiquitin ligase complex: GX51_06446 (COP9 signalosome complex subunit 5); GX51_06244 (COP9 signalosome complex subunit 6); GX51_05815 (COP9 signalosome complex subunit 8); GX51_05363 (COP9 signalosome complex subunit 3); GX51_04960 (DNA damage-binding protein 1); GX51_04997 (COP9 signalosome complex subunit 7); GX51_04325 (COP9 signalosome complex subunit 4); GX51_04120 (COP9 signalosome complex subunit 1); GX51_03558 (DNA damage-binding protein CMR1); GX51_03410 (Cullin 4); GX51_02013 (WD_REPEATS_REGION domain-containing protein); GX51_00688 (COP9 signalosome complex subunit 2)
Mostly uncharacterized, incl. Chromatin-protein adaptor, and Mitochondrial transcription: GX51_07077 (Zn(2)-C6 fungal-type domain-containing protein); GX51_08106 (Uncharacterized protein); GX51_07739 (Uncharacterized protein); GX51_07036 (Uncharacterized protein); GX51_04757 (Uncharacterized protein); GX51_04141 (rRNA adenine N(6)-methyltransferase); GX51_03821 (Uncharacterized protein); GX51_03358 (RanBD1 domain-containing protein); GX51_02502 (Uncharacterized protein); GX51_00485 (N-acetyltransferase domain-containing protein); GX51_00192 (Uncharacterized protein)
Mixed, incl. Mitochondrial transcription, and Metal ion SLC transporters: GX51_07077 (Zn(2)-C6 fungal-type domain-containing protein); GX51_07739 (Uncharacterized protein); GX51_07036 (Uncharacterized protein); GX51_04757 (Uncharacterized protein); GX51_04141 (rRNA adenine N(6)-methyltransferase); GX51_02502 (Uncharacterized protein)
Mixed, incl. Chromatin-protein adaptor, and Ran binding domain: GX51_08106 (Uncharacterized protein); GX51_03821 (Uncharacterized protein); GX51_03358 (RanBD1 domain-containing protein); GX51_00485 (N-acetyltransferase domain-containing protein); GX51_00192 (Uncharacterized protein)
Mixed, incl. Fungal specific transcription factor domain , and Lipid droplet: GX51_06580 (Uncharacterized protein); GX51_06668 (Uncharacterized protein); GX51_06430 (Uncharacterized protein); GX51_05586 (TFIIIC_sub6 domain-containing protein); GX51_03168 (Uncharacterized protein); GX51_03112 (DUF4050 domain-containing protein); GX51_02496 (Zn(2)-C6 fungal-type domain-containing protein); GX51_00876 (Uncharacterized protein)
COP9 signalosome: GX51_06446 (COP9 signalosome complex subunit 5); GX51_06244 (COP9 signalosome complex subunit 6); GX51_05363 (COP9 signalosome complex subunit 3); GX51_04325 (COP9 signalosome complex subunit 4); GX51_04120 (COP9 signalosome complex subunit 1); GX51_00688 (COP9 signalosome complex subunit 2)
Mixed, incl. Multivesicular body sorting pathway, and Phosphatidylinositol binding: GX51_07944 (Uncharacterized protein); GX51_07955 (Alkaline phosphatase D); GX51_07926 (Uncharacterized protein); GX51_07616 (Signal transducing adaptor molecule); GX51_07308 (Vacuolar protein-sorting protein bro1); GX51_07205 (Charged multivesicular body protein 4); GX51_07118 (Arrestin_C domain-containing protein); GX51_07061 (Uncharacterized protein); GX51_06864 (PXA domain-containing protein); GX51_06662 (Peptidase A1 domain-containing protein); GX51_04916 (Pheromone a factor receptor); GX51_04817 (Programmed cell death 6-interacting protein); GX51_04622 (Charged multivesicular body protein 7); GX51_06141 (pH-response transcription factor pacC); GX51_04547 (Charged multivesicular body protein 1); GX51_05955 (Uncharacterized protein); GX51_05826 (GGACT domain-containing protein); GX51_05119 (Calpain catalytic domain-containing protein); GX51_05029 (GGACT domain-containing protein); GX51_04998 (RGS domain-containing protein); GX51_04892 (Charged multivesicular body protein 5); GX51_04777 (ESCRT-II complex subunit VPS25); GX51_04712 (Alkaline phosphatase D); GX51_04794 (Vacuolar-sorting protein SNF8); GX51_04354 (Vacuolar protein-sorting-associated protein 4); GX51_04165 (Uncharacterized protein); GX51_04188 (Vacuolar protein sorting-associated protein 28); GX51_04140 (Uncharacterized protein); GX51_03933 (Uncharacterized protein); GX51_02436 (ESCRT-II complex subunit VPS36); GX51_03987 (Charged multivesicular body protein 2A); GX51_03994 (Uncharacterized protein); GX51_03775 (Arrestin_C domain-containing protein); GX51_03860 (Uncharacterized protein); GX51_03604 (Uncharacterized protein); GX51_03333 (Magnesium-dependent phosphatase-1); GX51_03530 (AAA domain-containing protein); GX51_03423 (LDB19 domain-containing protein); GX51_02574 (Charged multivesicular body protein 6); GX51_02692 (Transcription initiation factor TFIID subunit 3); GX51_02453 (Arrestin_N domain-containing protein); GX51_02024 (Peptidase A1 domain-containing protein); GX51_02106 (Calpain catalytic domain-containing protein); GX51_02107 (Vacuolar protein sorting-associated protein VTA1); GX51_01195 (PXA domain-containing protein); GX51_01386 (Telomeric repeat-binding factor 2-interacting protein 1); GX51_00768 (Uncharacterized protein); GX51_00933 (Ubiquitin carboxyl-terminal hydrolase 8); GX51_00584 (Pheromone alpha factor receptor); GX51_00932 (Vacuolar protein sorting-associated protein 27); GX51_00624 (CENP-T_C domain-containing protein); GX51_00583 (ESCRT-I complex subunit); GX51_00413 (Charged multivesicular body protein 3); GX51_00349 (Uncharacterized protein); GX51_00133 (E3 ubiquitin-protein ligase)
Mixed, incl. Endosomal Sorting Complex Required For Transport (ESCRT), and ESCRT III complex: GX51_07944 (Uncharacterized protein); GX51_07926 (Uncharacterized protein); GX51_07616 (Signal transducing adaptor molecule); GX51_07308 (Vacuolar protein-sorting protein bro1); GX51_07205 (Charged multivesicular body protein 4); GX51_06662 (Peptidase A1 domain-containing protein); GX51_04817 (Programmed cell death 6-interacting protein); GX51_04622 (Charged multivesicular body protein 7); GX51_06141 (pH-response transcription factor pacC); GX51_04547 (Charged multivesicular body protein 1); GX51_05955 (Uncharacterized protein); GX51_05119 (Calpain catalytic domain-containing protein); GX51_04892 (Charged multivesicular body protein 5); GX51_04777 (ESCRT-II complex subunit VPS25); GX51_04794 (Vacuolar-sorting protein SNF8); GX51_04354 (Vacuolar protein-sorting-associated protein 4); GX51_04165 (Uncharacterized protein); GX51_04188 (Vacuolar protein sorting-associated protein 28); GX51_04140 (Uncharacterized protein); GX51_03933 (Uncharacterized protein); GX51_02436 (ESCRT-II complex subunit VPS36); GX51_03987 (Charged multivesicular body protein 2A); GX51_03994 (Uncharacterized protein); GX51_03775 (Arrestin_C domain-containing protein); GX51_03333 (Magnesium-dependent phosphatase-1); GX51_03530 (AAA domain-containing protein); GX51_02574 (Charged multivesicular body protein 6); GX51_02692 (Transcription initiation factor TFIID subunit 3); GX51_02024 (Peptidase A1 domain-containing protein); GX51_02106 (Calpain catalytic domain-containing protein); GX51_02107 (Vacuolar protein sorting-associated protein VTA1); GX51_01386 (Telomeric repeat-binding factor 2-interacting protein 1); GX51_00933 (Ubiquitin carboxyl-terminal hydrolase 8); GX51_00932 (Vacuolar protein sorting-associated protein 27); GX51_00583 (ESCRT-I complex subunit); GX51_00413 (Charged multivesicular body protein 3); GX51_00349 (Uncharacterized protein)
Endosomal Sorting Complex Required For Transport (ESCRT), and ALIX V-shaped domain: GX51_07944 (Uncharacterized protein); GX51_07616 (Signal transducing adaptor molecule); GX51_07308 (Vacuolar protein-sorting protein bro1); GX51_07205 (Charged multivesicular body protein 4); GX51_04817 (Programmed cell death 6-interacting protein); GX51_04622 (Charged multivesicular body protein 7); GX51_04547 (Charged multivesicular body protein 1); GX51_04892 (Charged multivesicular body protein 5); GX51_04777 (ESCRT-II complex subunit VPS25); GX51_04794 (Vacuolar-sorting protein SNF8); GX51_04354 (Vacuolar protein-sorting-associated protein 4); GX51_04188 (Vacuolar protein sorting-associated protein 28); GX51_02436 (ESCRT-II complex subunit VPS36); GX51_03987 (Charged multivesicular body protein 2A); GX51_03333 (Magnesium-dependent phosphatase-1); GX51_03530 (AAA domain-containing protein); GX51_02574 (Charged multivesicular body protein 6); GX51_02107 (Vacuolar protein sorting-associated protein VTA1); GX51_01386 (Telomeric repeat-binding factor 2-interacting protein 1); GX51_00933 (Ubiquitin carboxyl-terminal hydrolase 8); GX51_00932 (Vacuolar protein sorting-associated protein 27); GX51_00583 (ESCRT-I complex subunit); GX51_00413 (Charged multivesicular body protein 3); GX51_00349 (Uncharacterized protein)
Snf7 family, and Vps4 oligomerisation, C-terminal: GX51_07944 (Uncharacterized protein); GX51_07205 (Charged multivesicular body protein 4); GX51_04622 (Charged multivesicular body protein 7); GX51_04547 (Charged multivesicular body protein 1); GX51_04892 (Charged multivesicular body protein 5); GX51_04354 (Vacuolar protein-sorting-associated protein 4); GX51_03987 (Charged multivesicular body protein 2A); GX51_03530 (AAA domain-containing protein); GX51_02107 (Vacuolar protein sorting-associated protein VTA1); GX51_00413 (Charged multivesicular body protein 3)
Snf7 family: GX51_07205 (Charged multivesicular body protein 4); GX51_04547 (Charged multivesicular body protein 1); GX51_04354 (Vacuolar protein-sorting-associated protein 4); GX51_03987 (Charged multivesicular body protein 2A); GX51_00413 (Charged multivesicular body protein 3)
Endosomal Sorting Complex Required For Transport (ESCRT), and GAT domain: GX51_07616 (Signal transducing adaptor molecule); GX51_04777 (ESCRT-II complex subunit VPS25); GX51_04794 (Vacuolar-sorting protein SNF8); GX51_04188 (Vacuolar protein sorting-associated protein 28); GX51_02436 (ESCRT-II complex subunit VPS36); GX51_02574 (Charged multivesicular body protein 6); GX51_01386 (Telomeric repeat-binding factor 2-interacting protein 1); GX51_00933 (Ubiquitin carboxyl-terminal hydrolase 8); GX51_00932 (Vacuolar protein sorting-associated protein 27); GX51_00583 (ESCRT-I complex subunit); GX51_00349 (Uncharacterized protein)
ESCRT II complex, and ESCRT assembly domain: GX51_04777 (ESCRT-II complex subunit VPS25); GX51_04794 (Vacuolar-sorting protein SNF8); GX51_04188 (Vacuolar protein sorting-associated protein 28); GX51_02436 (ESCRT-II complex subunit VPS36); GX51_02574 (Charged multivesicular body protein 6); GX51_00583 (ESCRT-I complex subunit)
Mixed, incl. Cellular response to pH, and Calpain-like thiol protease family.: GX51_07926 (Uncharacterized protein); GX51_06662 (Peptidase A1 domain-containing protein); GX51_06141 (pH-response transcription factor pacC); GX51_05119 (Calpain catalytic domain-containing protein); GX51_04165 (Uncharacterized protein); GX51_04140 (Uncharacterized protein); GX51_03933 (Uncharacterized protein); GX51_03994 (Uncharacterized protein); GX51_03775 (Arrestin_C domain-containing protein); GX51_02692 (Transcription initiation factor TFIID subunit 3); GX51_02106 (Calpain catalytic domain-containing protein)
Mixed, incl. Cellular response to pH, and Calpain-like thiol protease family.: GX51_07926 (Uncharacterized protein); GX51_06141 (pH-response transcription factor pacC); GX51_05119 (Calpain catalytic domain-containing protein); GX51_03933 (Uncharacterized protein); GX51_03994 (Uncharacterized protein); GX51_03775 (Arrestin_C domain-containing protein)
Mixed, incl. PXA domain, and Arrestin-like, C-terminal: GX51_07955 (Alkaline phosphatase D); GX51_07118 (Arrestin_C domain-containing protein); GX51_07061 (Uncharacterized protein); GX51_06864 (PXA domain-containing protein); GX51_04916 (Pheromone a factor receptor); GX51_05826 (GGACT domain-containing protein); GX51_05029 (GGACT domain-containing protein); GX51_04998 (RGS domain-containing protein); GX51_04712 (Alkaline phosphatase D); GX51_03860 (Uncharacterized protein); GX51_03423 (LDB19 domain-containing protein); GX51_02453 (Arrestin_N domain-containing protein); GX51_01195 (PXA domain-containing protein); GX51_00768 (Uncharacterized protein); GX51_00584 (Pheromone alpha factor receptor); GX51_00624 (CENP-T_C domain-containing protein); GX51_00133 (E3 ubiquitin-protein ligase)
Mixed, incl. PXA domain, and Phospholipase D, N-terminal: GX51_07955 (Alkaline phosphatase D); GX51_07061 (Uncharacterized protein); GX51_06864 (PXA domain-containing protein); GX51_05826 (GGACT domain-containing protein); GX51_05029 (GGACT domain-containing protein); GX51_04998 (RGS domain-containing protein); GX51_04712 (Alkaline phosphatase D); GX51_03860 (Uncharacterized protein); GX51_01195 (PXA domain-containing protein); GX51_00768 (Uncharacterized protein); GX51_00624 (CENP-T_C domain-containing protein)
Phospholipase D, N-terminal, and Gamma-glutamyl cyclotransferase, AIG2-like: GX51_07955 (Alkaline phosphatase D); GX51_05826 (GGACT domain-containing protein); GX51_05029 (GGACT domain-containing protein); GX51_04712 (Alkaline phosphatase D); GX51_00768 (Uncharacterized protein); GX51_00624 (CENP-T_C domain-containing protein)
Peptide receptor activity, and Ubiquitin-dependent endocytosis: GX51_07118 (Arrestin_C domain-containing protein); GX51_04916 (Pheromone a factor receptor); GX51_03423 (LDB19 domain-containing protein); GX51_00584 (Pheromone alpha factor receptor); GX51_00133 (E3 ubiquitin-protein ligase)
Mixed, incl. Serine carboxypeptidase, serine active site, and Amino acid/polyamine transporter I: GX51_07796 (Uncharacterized protein); GX51_04849 (Uncharacterized protein); GX51_01573 (Carboxypeptidase); GX51_00429 (Uncharacterized protein); GX51_00430 (Uncharacterized protein)
Mixed, incl. Cilium, and Feruloyl esterase activity: GX51_08244 (Uncharacterized protein); GX51_08121 (Uncharacterized protein); GX51_07341 (Uncharacterized protein); GX51_04273 (Uncharacterized protein); GX51_03965 (Ribosome assembly protein 1); GX51_03993 (Uncharacterized protein); GX51_02954 (Uncharacterized protein); GX51_02095 (LisH domain-containing protein); GX51_01910 (Uncharacterized protein); GX51_00948 (Uncharacterized protein)
Mixed, incl. Cilium, and LIS1 homology motif: GX51_08244 (Uncharacterized protein); GX51_07341 (Uncharacterized protein); GX51_04273 (Uncharacterized protein); GX51_03993 (Uncharacterized protein); GX51_02095 (LisH domain-containing protein)
Cytosolic ribosome: GX51_08305 (40S ribosomal protein S9); GX51_08304 (Large subunit ribosomal protein L21e); GX51_08307 (Uncharacterized protein); GX51_06698 (40S ribosomal protein S6-B); GX51_07922 (60S acidic ribosomal protein P2); GX51_07789 (40S ribosomal protein S28); GX51_07375 (60S ribosomal protein L17); GX51_07009 (60S ribosomal protein L8-B); GX51_07022 (Small subunit ribosomal protein S10e); GX51_05503 (Large subunit ribosomal protein L22e); GX51_06744 (Large subunit ribosomal protein L28e); GX51_06621 (40S ribosomal protein S5); GX51_06579 (40S ribosomal protein S18); GX51_06530 (40S ribosomal protein S7); GX51_06439 (60S ribosomal protein L32); GX51_06015 (60S ribosomal protein L3); GX51_04436 (40S ribosomal protein S22); GX51_05777 (60S ribosomal protein L27a); RPS1 (40S ribosomal protein S1); GX51_05623 (60S ribosomal protein L23-A); GX51_05466 (60S ribosomal protein L30); GX51_05463 (60S ribosomal protein L10-A); GX51_05310 (60S ribosomal protein L6); GX51_04795 (60S ribosomal protein L7); GX51_04643 (60S ribosomal protein L43); GX51_04699 (60S ribosomal protein L13); GX51_04569 (60S ribosomal protein L35); GX51_04285 (60S ribosomal protein L20); GX51_04180 (60S ribosomal protein L33-A); GX51_04183 (40S ribosomal protein S25); GX51_03864 (Large subunit ribosomal protein L9e); GX51_03735 (Large subunit ribosomal protein L27e); RPS0 (40S ribosomal protein S0); GX51_03357 (Large subunit ribosomal protein L31e); GX51_03317 (40S ribosomal protein S4); GX51_02920 (60S ribosomal protein L11); GX51_02934 (Large subunit ribosomal protein L38e); GX51_02821 (40S ribosomal protein S17); GX51_02796 (40S ribosomal protein S16); GX51_02447 (40S ribosomal protein S24); GX51_02372 (40S ribosomal protein S2); GX51_02312 (60S ribosomal protein L5); GX51_02094 (60S ribosomal protein L29); GX51_02142 (60S acidic ribosomal protein P0); GX51_01718 (Large subunit ribosomal protein L14e); GX51_01515 (40S ribosomal protein S26); GX51_01519 (60S acidic ribosomal protein P1); GX51_01691 (60S ribosomal protein L36); GX51_01159 (60S ribosomal protein L24); GX51_01147 (60S ribosomal protein L2-B); GX51_01158 (40S ribosomal protein S30); GX51_00864 (Guanine nucleotide-binding protein subunit beta-like protein); GX51_00702 (Large subunit ribosomal protein L34e); GX51_00778 (40S ribosomal protein); GX51_00713 (40S ribosomal protein S19); GX51_00679 (40S ribosomal protein S27); GX51_00407 (Ribosomal protein L24); GX51_00164 (60S ribosomal protein L16); GX51_00178 (Uncharacterized protein)
Cytosolic large ribosomal subunit: GX51_08304 (Large subunit ribosomal protein L21e); GX51_08307 (Uncharacterized protein); GX51_07922 (60S acidic ribosomal protein P2); GX51_07009 (60S ribosomal protein L8-B); GX51_05503 (Large subunit ribosomal protein L22e); GX51_06744 (Large subunit ribosomal protein L28e); GX51_06439 (60S ribosomal protein L32); GX51_06015 (60S ribosomal protein L3); GX51_05777 (60S ribosomal protein L27a); GX51_05466 (60S ribosomal protein L30); GX51_05463 (60S ribosomal protein L10-A); GX51_05310 (60S ribosomal protein L6); GX51_04795 (60S ribosomal protein L7); GX51_04699 (60S ribosomal protein L13); GX51_04569 (60S ribosomal protein L35); GX51_04285 (60S ribosomal protein L20); GX51_04180 (60S ribosomal protein L33-A); GX51_03864 (Large subunit ribosomal protein L9e); GX51_03735 (Large subunit ribosomal protein L27e); GX51_02920 (60S ribosomal protein L11); GX51_02934 (Large subunit ribosomal protein L38e); GX51_02312 (60S ribosomal protein L5); GX51_02094 (60S ribosomal protein L29); GX51_02142 (60S acidic ribosomal protein P0); GX51_01718 (Large subunit ribosomal protein L14e); GX51_01519 (60S acidic ribosomal protein P1); GX51_01691 (60S ribosomal protein L36); GX51_01159 (60S ribosomal protein L24); GX51_01147 (60S ribosomal protein L2-B); GX51_00702 (Large subunit ribosomal protein L34e); GX51_00407 (Ribosomal protein L24); GX51_00164 (60S ribosomal protein L16)
Cytosolic large ribosomal subunit: GX51_08304 (Large subunit ribosomal protein L21e); GX51_08307 (Uncharacterized protein); GX51_07009 (60S ribosomal protein L8-B); GX51_05503 (Large subunit ribosomal protein L22e); GX51_06744 (Large subunit ribosomal protein L28e); GX51_06439 (60S ribosomal protein L32); GX51_06015 (60S ribosomal protein L3); GX51_05463 (60S ribosomal protein L10-A); GX51_05310 (60S ribosomal protein L6); GX51_04795 (60S ribosomal protein L7); GX51_04699 (60S ribosomal protein L13); GX51_04569 (60S ribosomal protein L35); GX51_04285 (60S ribosomal protein L20); GX51_04180 (60S ribosomal protein L33-A); GX51_03864 (Large subunit ribosomal protein L9e); GX51_03735 (Large subunit ribosomal protein L27e); GX51_02920 (60S ribosomal protein L11); GX51_02934 (Large subunit ribosomal protein L38e); GX51_02094 (60S ribosomal protein L29); GX51_02142 (60S acidic ribosomal protein P0); GX51_01691 (60S ribosomal protein L36); GX51_01159 (60S ribosomal protein L24); GX51_01147 (60S ribosomal protein L2-B); GX51_00702 (Large subunit ribosomal protein L34e); GX51_00407 (Ribosomal protein L24); GX51_00164 (60S ribosomal protein L16)
